Path2Models BMID000000140257: Aminobenzoate degradation
Organism: Oryzias latipes
1 reaction and 3 genes.
The model assigns no subsystems; reactions are grouped by the KEGG pathway of their KEGG reaction, so a group may be only a fragment of its pathway. Arrows are two-way because the pipeline did not curate directions.

reaction | equation | compartment | EC | gene rule | PMID
(S)-3-Hydroxybutanoyl-CoA hydro-lyase | H2O + crotonoyl-CoA(4-) ⇌ (S)-3-hydroxybutanoyl-CoA(4-) | intracellular | 4.2.1.-, 4.2.1.116, 4.2.1.17, 4.2.1.55 | hadhab or echs1 or ehhadh | -